Arginine and proline metabolism - Bacillus thuringiensis serovar konkukian 97-27
KEGG pathway btk00330
Organism: Bacillus thuringiensis serovar konkukian 97-27 (Prokaryotes > Bacteria > Bacilli > Bacillus)
The steps and any description are KEGG's general ones. This genome's genes are matched to them by orthology.
Class: Metabolism > Amino acid metabolism

[Polyamine biosynthesis, arginine => agmatine => putrescine => spermidine (module M00133, complete in this genome)]
(1) L-Arginine => Agmatine. L-Arginine <=> Agmatine + CO2 (R00566, EC 4.1.1.19). Catalysed by arginine decarboxylase: cad (BT9727_3707).
(2) Agmatine => Putrescine. Agmatine + H2O <=> Putrescine + Urea (R01157, EC 3.5.3.11). Catalysed by agmatinase: speB (BT9727_5050).
(3) New starting compound: S-Adenosyl-L-methionine => S-Adenosylmethioninamine. S-Adenosyl-L-methionine + H+ <=> S-Adenosylmethioninamine + CO2 (R00178, EC 4.1.1.50). Catalysed by S-adenosylmethionine decarboxylase: speD (BT9727_4312), speD (BT9727_4891).
(4) S-Adenosylmethioninamine + Putrescine => Spermidine. S-Adenosylmethioninamine + Putrescine <=> 5'-Methylthioadenosine + Spermidine (R01920, EC 2.5.1.16). Catalysed by spermidine synthase: speE (BT9727_4890), speE (BT9727_5051).

[Proline metabolism (module M00972, complete in this genome)]
(1) L-Ornithine <=> L-Glutamate 5-semialdehyde. L-Ornithine + 2-Oxoglutarate <=> L-Glutamate 5-semialdehyde + L-Glutamate (R00667, EC 2.6.1.13). Catalysed by ornithine--oxo-acid transaminase: rocD (BT9727_1052).
(2) L-Glutamate 5-semialdehyde <=> (S)-1-Pyrroline-5-carboxylate. L-Glutamate 5-semialdehyde <=> (S)-1-Pyrroline-5-carboxylate + H2O (R03314). Non-enzymatic.
(3) (S)-1-Pyrroline-5-carboxylate <=> L-Proline. L-Proline + NAD+ <=> (S)-1-Pyrroline-5-carboxylate + NADH + H+ (R01248, EC 1.5.1.2). Catalysed by pyrroline-5-carboxylate reductase: proC (BT9727_0185), proC (BT9727_2732), proC (BT9727_2899), proC (BT9727_3883). Alternatively: L-Proline + NADP+ <=> (S)-1-Pyrroline-5-carboxylate + NADPH + H+ (R01251, EC 1.5.1.2). Catalysed by pyrroline-5-carboxylate reductase: proC.
(4) L-Proline => (S)-1-Pyrroline-5-carboxylate. L-Proline + Quinone <=> (S)-1-Pyrroline-5-carboxylate + Hydroquinone (R01253, EC 1.5.5.2). Catalysed by proline dehydrogenase: putA (BT9727_4721).

[Proline biosynthesis, glutamate => proline (module M00015, complete in this genome)]
(1) L-Glutamate => L-Glutamyl 5-phosphate. ATP + L-Glutamate <=> ADP + L-Glutamyl 5-phosphate (R00239, EC 2.7.2.11). Catalysed by glutamate 5-kinase: proB (BT9727_2731).
(2) L-Glutamyl 5-phosphate => L-Glutamate 5-semialdehyde. L-Glutamate 5-semialdehyde + Orthophosphate + NADP+ <=> L-Glutamyl 5-phosphate + NADPH + H+ (R03313, EC 1.2.1.41). Catalysed by glutamate-5-semialdehyde dehydrogenase: proA (BT9727_2730).
(3) L-Glutamate 5-semialdehyde <=> (S)-1-Pyrroline-5-carboxylate. L-Glutamate 5-semialdehyde <=> (S)-1-Pyrroline-5-carboxylate + H2O (R03314). Non-enzymatic.
(4) (S)-1-Pyrroline-5-carboxylate <=> L-Proline. Reaction R01251 (proC), as in step 3 of module M00972.

[Further reactions]
N4-Acetylaminobutanal => 4-Acetamidobutanoate. N4-Acetylaminobutanal + NAD+ + H2O <=> 4-Acetamidobutanoate + NADH + H+ (R05050, EC 1.2.1.3). Catalysed by aldehyde dehydrogenase (NAD+): BT9727_1176, aldA (BT9727_2591), dhaS (BT9727_3313).
L-Glutamate 5-semialdehyde => L-Glutamate. L-Glutamate 5-semialdehyde + NADP+ + H2O <=> L-Glutamate + NADPH + H+ (R13148, EC 1.2.1.88). Catalysed by 1-pyrroline-5-carboxylate dehydrogenase: rocA (BT9727_0279).
L-Arginine => L-Ornithine. L-Arginine + H2O <=> L-Ornithine + Urea (R00551, EC 3.5.3.1). Catalysed by arginase: rocF (BT9727_0149).
N(omega)-Hydroxyarginine => Nitric oxide. 2 N(omega)-Hydroxyarginine + Reduced flavodoxin + 2 Oxygen <=> 2 L-Citrulline + 2 Nitric oxide + Oxidized flavodoxin + 2 H2O (R11713, EC 1.14.14.47). Catalysed by nitric-oxide synthase, bacterial: nos (BT9727_5126).
4-Guanidinobutanamide => 4-Guanidinobutanoate. 4-Guanidinobutanamide + H2O <=> 4-Guanidinobutanoate + Ammonia (R03180, EC 3.5.1.4). Catalysed by amidase: gatA (BT9727_1761), gatA (BT9727_1887), BT9727_2377.
L-Arginine => N(omega)-Hydroxyarginine. 2 L-Arginine + 2 Reduced flavodoxin + 2 Oxygen <=> 2 N(omega)-Hydroxyarginine + 2 Oxidized flavodoxin + 2 H2O (R11712, EC 1.14.14.47). Catalysed by nitric-oxide synthase, bacterial: nos.
4-Aminobutyraldehyde => 4-Aminobutanoate. 4-Aminobutyraldehyde + NADP+ + H2O <=> 4-Aminobutanoate + NADPH + H+ (R01986, EC 1.2.1.3). Catalysed by aldehyde dehydrogenase (NAD+): BT9727_1176, aldA, dhaS.
4-Aminobutyraldehyde => 4-Aminobutanoate. 4-Aminobutyraldehyde + NAD+ + H2O <=> 4-Aminobutanoate + NADH + H+ (R02549, EC 1.2.1.3). Catalysed by aldehyde dehydrogenase (NAD+): BT9727_1176, aldA, dhaS.
Putrescine => N-Acetylputrescine. Acetyl-CoA + Putrescine <=> CoA + N-Acetylputrescine (R01154, EC 2.3.1.57). Catalysed by diamine N-acetyltransferase: BT9727_0894, bltD (BT9727_1850), bltD (BT9727_2451), bltD (BT9727_2968), speG (BT9727_4788), pBT9727_0044.
L-Glutamate 5-semialdehyde => L-Glutamate. L-Glutamate 5-semialdehyde + NAD+ + H2O <=> L-Glutamate + NADH + H+ (R00245, EC 1.2.1.88). Catalysed by 1-pyrroline-5-carboxylate dehydrogenase: rocA.
(S)-1-Pyrroline-5-carboxylate => L-Glutamate. (S)-1-Pyrroline-5-carboxylate + NAD+ + 2 H2O <=> L-Glutamate + NADH + H+ (R00707, EC 1.2.1.88). Catalysed by 1-pyrroline-5-carboxylate dehydrogenase: rocA.
L-Proline => Hydroxyproline. L-Proline + 2-Oxoglutarate + Oxygen <=> Hydroxyproline + Succinate + CO2 (R01252, EC 1.14.11.2). Catalysed by prolyl 4-hydroxylase: BT9727_3978.
L-1-Pyrroline-3-hydroxy-5-carboxylate => Hydroxyproline. Hydroxyproline + NAD+ <=> L-1-Pyrroline-3-hydroxy-5-carboxylate + NADH + H+ (R03291, EC 1.5.1.2). Catalysed by pyrroline-5-carboxylate reductase: proC.
L-1-Pyrroline-3-hydroxy-5-carboxylate => Hydroxyproline. Hydroxyproline + NADP+ <=> L-1-Pyrroline-3-hydroxy-5-carboxylate + NADPH + H+ (R03293, EC 1.5.1.2). Catalysed by pyrroline-5-carboxylate reductase: proC.
L-4-Hydroxyglutamate semialdehyde => L-erythro-4-Hydroxyglutamate. L-erythro-4-Hydroxyglutamate + NADH + H+ <=> L-4-Hydroxyglutamate semialdehyde + NAD+ + H2O (R05051, EC 1.2.1.88). Catalysed by 1-pyrroline-5-carboxylate dehydrogenase: rocA.
L-erythro-4-Hydroxyglutamate => (4R)-4-Hydroxy-2-oxoglutarate. L-erythro-4-Hydroxyglutamate + 2-Oxoglutarate <=> (4R)-4-Hydroxy-2-oxoglutarate + L-Glutamate (R05052, EC 2.6.1.1). Catalysed by aspartate aminotransferase: aspB (BT9727_1426).
L-erythro-4-Hydroxyglutamate => (4R)-4-Hydroxy-2-oxoglutarate. D-Aspartate + (4R)-4-Hydroxy-2-oxoglutarate <=> Oxaloacetate + L-erythro-4-Hydroxyglutamate (R05053, EC 2.6.1.21). Catalysed by D-alanine transaminase: daaA (BT9727_2039), dat (BT9727_4914).
L-1-Pyrroline-3-hydroxy-5-carboxylate => L-erythro-4-Hydroxyglutamate. L-1-Pyrroline-3-hydroxy-5-carboxylate + NAD+ + 2 H2O <=> L-erythro-4-Hydroxyglutamate + NADH + H+ (R04444, EC 1.2.1.88). Catalysed by 1-pyrroline-5-carboxylate dehydrogenase: rocA.
L-1-Pyrroline-3-hydroxy-5-carboxylate => L-erythro-4-Hydroxyglutamate. L-1-Pyrroline-3-hydroxy-5-carboxylate + NADP+ + 2 H2O <=> L-erythro-4-Hydroxyglutamate + NADPH + H+ (R04445, EC 1.2.1.88). Catalysed by 1-pyrroline-5-carboxylate dehydrogenase: rocA.
L-Proline <=> D-Proline (R01255, EC 5.1.1.4). Catalysed by proline racemase: prdF (BT9727_0799), BT9727_2594.
Peptide => L-Proline. Peptide + H2O <=> L-Proline + Peptide (R00135, EC 3.4.11.5). Catalysed by proline iminopeptidase: pip (BT9727_2001), hydrolase (BT9727_4398).

[Compounds on the reference map, across all species]
Peptide; S-Adenosyl-L-methionine; Pyruvate; L-Glutamate; Glyoxylate; L-Arginine; L-Ornithine; Urea; Putrescine; L-Proline; Agmatine; Sarcosine; p-Coumaroyl-CoA; Creatine; Spermidine; 4-Aminobutanoate; Feruloyl-CoA; 5-Aminopentanoate; N-Carbamoylputrescine; L-Aspartate 4-semialdehyde; Nitric oxide; 4-Aminobutyraldehyde; Guanidinoacetate; Spermine; D-Proline; Creatinine; Homocarnosine; 1,3-Diaminopropane; 4-Guanidinobutanoate; N-Carbamoylsarcosine; 5-Amino-2-oxopentanoic acid; S-Adenosylmethioninamine; Hydroxyproline; L-Glutamate 5-semialdehyde; N-Acetyl-L-glutamate 5-semialdehyde; Nopaline; Phosphocreatine; N-Methylhydantoin; 4-Guanidinobutanal; N-Acetylputrescine; 4-Acetamidobutanoate; 4-Guanidinobutanamide; Phosphoguanidinoacetate; L-Glutamyl 5-phosphate; N2-Succinyl-L-arginine; Norspermidine; N2-Succinyl-L-ornithine; 1-Pyrroline-2-carboxylate; 5-Guanidino-2-oxopentanoate; (S)-1-Pyrroline-5-carboxylate; Octopine; L-1-Pyrroline-3-hydroxy-5-carboxylate; trans-3-Hydroxy-L-proline; N-Succinyl-L-glutamate; N-Succinyl-L-glutamate 5-semialdehyde; N(omega)-Hydroxyarginine; N4-Acetylaminobutanal; L-4-Hydroxyglutamate semialdehyde; L-Arginine phosphate; (4R)-4-Hydroxy-2-oxoglutarate; L-erythro-4-Hydroxyglutamate; Feruloylputrescine; gamma-L-Glutamylputrescine; gamma-Glutamyl-gamma-aminobutyraldehyde; 4-(L-gamma-Glutamylamino)butanoate; Carboxyspermidine; Carboxynorspermidine; p-Coumaroylputrescine; cis-3-Hydroxy-L-proline; N1-(3-Aminopropyl)agmatine; N1-[(S)-3-amino-3-carboxypropyl]agmatine

[Modules complete in this genome]
Polyamine biosynthesis, arginine => agmatine => putrescine => spermidine (M00133)
GABA biosynthesis, eukaryotes, putrescine => GABA (M00135)
Proline biosynthesis, glutamate => proline (M00015)
Proline degradation, proline => glutamate (M00970)
Proline metabolism (M00972)

[Related pathways]
Citrate cycle (TCA cycle); Arginine biosynthesis; Alanine, aspartate and glutamate metabolism; Glycine, serine and threonine metabolism; Cysteine and methionine metabolism; Lysine degradation; beta-Alanine metabolism; D-Amino acid metabolism; Glutathione metabolism; Glyoxylate and dicarboxylate metabolism; Butanoate metabolism; Pantothenate and CoA biosynthesis
